EMBL GEMs Andreesenia angusta DSM 1989: Methylglyoxal Metabolism
Organism: Andreesenia angusta DSM 1989
3 reactions and 3 genes.
The model file names no subsystems; reactions are grouped by the subsystem or pathway that their identifiers have in BiGG, VMH, KEGG or MetaCyc, so a group may be only a fragment of its pathway.

1. Methylglyoxal synthase (MGSA), EC 4.2.3.3
   Dihydroxyacetone phosphate → Methylglyoxal + Phosphate  (cytosol)
   Genes: WP_071062385.1 (can also be spontaneous)

2. Lactoylglutathione lyase (LGTHL), EC 4.4.1.5
   Reduced glutathione + Methylglyoxal → (R)-S-Lactoylglutathione  (cytosol)
   Genes: WP_071061025.1

3. Hydroxyacylglutathione hydrolase (GLYOX), EC 3.1.2.6
   H2O + (R)-S-Lactoylglutathione → Reduced glutathione + H+ + D-Lactate  (cytosol)
   Genes: WP_071062622.1